Non-integrin membrane-ECM interactions

Organism: Caenorhabditis elegans
Source: Reactome R-CEL-3000171; GO: extracellular matrix organization (GO:0030198)

Inferred computationally, by protein orthology, from the curated human pathway; names of forms and residue numbers follow that pathway's proteins.

Part of: Extracellular matrix organization
Sub-pathways:
- Formation of the dystrophin-glycoprotein complex (DGC)
- Syndecan interactions

References, PMID: 15039999, 20565253

Steps (the source gives no order):

1. Perlecan binds multiple ECM components
HSPG2 interactors + Homologues of HSPG2(22-4391) => HSPG2:FGF2(10-155), Fibronectn matrix, Transthyretin tetramer, PDGFA homodimer, PDGFB homodimer
Location: extracellular region
Where:
  HSPG2 interactors = any of let-756(143-288), Fibronectin matrix, Transthyretin tetramer, active PDGF-AA dimer, active PDGF-BB dimer
  Transthyretin tetramer = complex of 4 Homologues of TTR
  Homologues of TTR = any of TTR (ZK697.8), TTR (R09H10.3)
  active PDGF-AA dimer = complex of 2 pvf-1
  active PDGF-BB dimer = complex of 2 pvf-1
  Homologues of HSPG2(22-4391) = any of rig-5, HSPG2(22-4391) (ttn-1), lad-2
  HSPG2:FGF2(10-155), Fibronectn matrix, Transthyretin tetramer, PDGFA homodimer, PDGFB homodimer = complex of HSPG2 interactors, Homologues of HSPG2(22-4391)
References, PMID: 2973466, 11847221, 2140362, 2961742, 1521532, 2954956, 9692901, 18826258, 1926336, 9307034

2. Discoidin domain receptor 1 binds collagens
Collagen type IV alpha3.alpha4.alpha5 network [extracellular region] + DDR1 dimer [plasma membrane] => DDR1 dimer:Collagen type I, II, III, IV, V, XI fibrils [plasma membrane]
Where:
  DDR1 dimer = complex of 2 DDR1 (ddr-2)
  DDR1 dimer:Collagen type I, II, III, IV, V, XI fibrils = complex of Collagen type IV alpha3.alpha4.alpha5 network, DDR1 dimer
References, PMID: 11254672, 12611880, 21568710, 17141492, 9659899, 9659900

Members (sub-pathways included) (23): R09H10.3, T19D12.6, ZK697.8, ddr-2, dgn-1, dyb-1, dys-1, ina-1, itx-1, lad-2, let-756, pat-2, pat-3, pkc-2, pvf-1, rig-5, sdn-1, sgca-1, sgcb-1, sgn-1, stn-1, stn-2, ttn-1